A pathway in Bos taurus.

Steps of the pathway (the order is not curated; it follows the arrows of the diagram):
1. cell leads to cell
2. cell leads to cell (dashed line)

Also drawn, without a connecting line: WNT7A; WNT3; WNT3A; WNT5A; FZD1; FZD3; LRP6; CCND1; NEUROG2; NEUROD1; PROX1

Gene products (11): WNT7A, WNT3, WNT3A, WNT5A, FZD1, FZD3, CCND1, NEUROG2, NEUROD1, PROX1, LRP6

Pathway name: Wnt signaling in adult hippocampal neurogenesis
Bos taurus pathway, WikiPathways WP5536
This pathway was inferred from Homo sapiens pathway WP5536.gpml (WP5536_r140904) with a 100.0% conversion rate.
Classified as: neuronal stem cell; neuroblast (sensu Vertebrata); neuron

The adult hippocampus generates new neurons in the dentate gyrus of the hippocampus.  Type 1 neural stem cells (NSCs) undergo asymmetric division to generate type 2 progenitor cells (subtypes 2a and 2b), which further differentiate into type 3 cells or neuroblasts.  These neuroblasts then mature into immature neurons, eventually developing into fully mature granule cells.  The lower panel shows the timeframes during which Wnt ligands, Frizzled (FZD) receptors, co-receptors, downstream Wnt signaling pathways, and Wnt target genes are active (refer to main text for specifics). Abbreviations: DG: dentate gyrus, ML: molecular layer, GCL: granule cell layer, SGZ: subgranular zone.

Inspired by Figure 1 in Arredondo.

Linked pathways: Wnt / B-catenin; Wnt / Ca2+; Wnt / PCP
Diagram labels: CA1; Mature neuron; Hippocampus; Immature neuron; Neural stem cell; Intermediate progenitor cell; Neuroblast; SGZ; Type 1; Type 2a; Type 2b; Type 3; Wnt ligands; FZD receptors and co-receptors; Wnt signaling cascades; Wnt target genes
References:
- Arredondo SB et al. (2020) Role of Wnt Signaling in Adult Hippocampal Neurogenesis in Health and Disease. Front Cell Dev Biol. PMID 33042988